Organism: Carica papaya
Source: MapMan bin assignment (PLAZA 5.0)

Genes assigned to this bin (1):
- Cpa.g.sc70.60

MapMan bin: Photosynthesis > photophosphorylation > cytochrome b6/f complex > assembly > CCB cytochrome b6 maturation system (system IV) > assembly factor (CCB1)
Identifier: 1.1.2.9.1.1
Parent bin: Photosynthesis > photophosphorylation > cytochrome b6/f complex > assembly > CCB cytochrome b6 maturation system (system IV)
